Solute transport > carrier-mediated transport > APC superfamily > AAAP family > auxin transporter (AUX/LAX)
Erigeron canadensis, MapMan bin assignment (PLAZA 5.0)

Identifier: 24.2.3.4.5
Parent bin: Solute transport > carrier-mediated transport > APC superfamily > AAAP family

Genes assigned to this bin (4):
ECA238G4157 ECA233G3453 ECA248G1007 ECA236G0585
